H. pylori 26695 O-antigen biosynthesis in Fistulifera solaris
Subsystem of phaeogem Fistulifera solaris, a genome-scale metabolic model of Fistulifera solaris. It holds 3 reactions and 4 genes.

1. RXN2DNV-27
   UDP-α-D-galactose + α-D-GlcNAc-(1→2)-[α-D,D-Hep-(1→3)]3-α-D-Glu-(1→3)-[α-D-Glu-(1→6)]3-α-D,D-Hep-(1→3)-β-L-Fuc-(1→3)-α-D-GlcNAc-diphospho-ditrans,octacis-undecaprenol → β-D-Gal-(1→4)-α-D-GlcNAc-(1→2)-[α-D,D-Hep-(1→3)]3-α-D-Glu-(1→3)-[α-D-Glu-(1→6)]3-α-D,D-Hep-(1→3)-β-L-Fuc-(1→3)-α-D-GlcNAc-diphospho-ditrans,octacis-undecaprenol + H+ + UDP  (cytosol)
   Genes: (FisN_20Hh076 and FisN_20Lh076) or (FisN_13Hh010 and FisN_13Lh010)

2. RXN2DNV-30
   UDP-α-D-galactose + α-D-GlcNAc-(1→2)-β-D-Gal-(1→4)-[α-L-Fuc-(1→3)]-α-D-GlcNAc-(1→2)-[α-D,D-Hep-(1→3)]3-α-D-Glu-(1→3)-[α-D-Glu-(1→6)]3-α-D,D-Hep-(1→3)-β-L-Fuc-(1→3)-α-D-GlcNAc-diphospho-ditrans,octacis-undecaprenol → β-D-Gal-(1→4)-α-D-GlcNAc-(1→2)-β-D-Gal-(1→4)-[α-L-Fuc-(1→3)]-α-D-GlcNAc-(1→2)-[α-D,D-Hep-(1→3)]3-α-D-Glu-(1→3)-[α-D-Glu-(1→6)]3-α-D,D-Hep-(1→3)-β-L-Fuc-(1→3)-α-D-GlcNAc-diphospho-ditrans,octacis-undecaprenol + H+ + UDP  (cytosol)
   Genes: (FisN_20Hh076 and FisN_20Lh076) or (FisN_13Hh010 and FisN_13Lh010)

3. RXN2DNV-33
   UDP-α-D-galactose + β-D-GlcNAc-(1→3)-{β-D-Gal-(1→4)-[α-L-Fuc-(1→3)]-α-D-GlcNAc-(1→2)}2-[α-D,D-Hep-(1→3)]3-α-D-Glu-(1→3)-[α-D-Glu-(1→6)]3-α-D,D-Hep-(1→3)-β-L-Fuc-(1→3)-α-D-GlcNAc-diphospho-ditrans,octacis-undecaprenol → β-D-Gal-(1→4)-β-D-GlcNAc-(1→3)-{β-D-Gal-(1→4)-[α-L-Fuc-(1→3)]-α-D-GlcNAc-(1→2)}2-[α-D,D-Hep-(1→3)]3-α-D-Glu-(1→3)-[α-D-Glu-(1→6)]3-α-D,D-Hep-(1→3)-β-L-Fuc-(1→3)-α-D-GlcNAc-diphospho-ditrans,octacis-undecaprenol + H+ + UDP  (cytosol)
   Genes: (FisN_20Hh076 and FisN_20Lh076) or (FisN_13Hh010 and FisN_13Lh010)